A KEGG organism pathway
Organism: Cavenderia fasciculata (cellular slime mold) (Eukaryotes > Protists > Amoebozoa > Dictyostelia)
The steps and any description are KEGG's general ones. This genome's genes are matched to them by orthology.

Reaction sequence 1:
Step 1: L-Glutamate => gamma-L-Glutamyl-L-cysteine. ATP + L-Glutamate + L-Cysteine <=> ADP + Orthophosphate + gamma-L-Glutamyl-L-cysteine (R00894, EC 6.3.2.2). Catalysed by glutamate---cysteine ligase catalytic subunit: gcsA (DFA_03485).
Step 2: gamma-L-Glutamyl-L-cysteine => Glutathione. ATP + gamma-L-Glutamyl-L-cysteine + Glycine <=> ADP + Orthophosphate + Glutathione (R00497, EC 6.3.2.3). Catalysed by glutathione synthase: gshB (DFA_01726).

Further reactions:
* 5-Oxoproline => L-Glutamate. ATP + 5-Oxoproline + 2 H2O <=> ADP + Orthophosphate + L-Glutamate (R00251, EC 3.5.2.9). Catalysed by 5-oxoprolinase (ATP-hydrolysing): DFA_02881.
* NADPH + Glutathione disulfide => NADP+ + Glutathione. 2 Glutathione + NADP+ <=> Glutathione disulfide + NADPH + H+ (R00115, EC 1.8.1.7). Catalysed by glutathione reductase (NADPH): gsr (DFA_00839).
* Glutathione => Cys-Gly + L-Glutamate. Glutathione + H2O <=> Cys-Gly + L-Glutamate (R00494, EC 3.4.19.13). Catalysed by gamma-glutamyltranspeptidase / glutathione hydrolase: DFA_10291.
* Cys-Gly => Glycine + L-Cysteine. Cys-Gly + H2O <=> L-Cysteine + Glycine (R00899, EC 3.4.11.1). Catalysed by cytosol aminopeptidase: lap (DFA_10629).
* Glutathione + L-Amino acid => (5-L-Glutamyl)-L-amino acid + Cys-Gly. Glutathione + L-Amino acid <=> Cys-Gly + (5-L-Glutamyl)-L-amino acid (R01262, EC 2.3.2.2). Catalysed by gamma-glutamyltranspeptidase / glutathione hydrolase: DFA_10291.
* RX + Glutathione => R-S-Glutathione. RX + Glutathione <=> Halide + R-S-Glutathione (R03522, EC 2.5.1.18). Catalysed by glutathione S-transferase: DFA_07077, DFA_06351, DFA_06353; prostaglandin-H2 D-isomerase / glutathione transferase: DFA_04599, DFA_04484, DFA_03910, DFA_02259, DFA_03927, DFA_11252.
* R-S-Glutathione => R-S-Cysteinylglycine + L-Glutamate. R-S-Glutathione + H2O <=> R-S-Cysteinylglycine + L-Glutamate (R03916, EC 2.3.2.2). Catalysed by gamma-glutamyltranspeptidase / glutathione hydrolase: DFA_10291.
* R-S-Cysteinylglycine => S-Substituted L-cysteine + Glycine. R-S-Cysteinylglycine + H2O <=> S-Substituted L-cysteine + Glycine (R04951, EC 3.4.11.1). Catalysed by cytosol aminopeptidase: lap.
* Glutathione <=> Cys-Gly + 5-Oxoproline (R11861, EC 4.3.2.7). Catalysed by glutathione-specific gamma-glutamylcyclotransferase: DFA_09659.
* Tryparedoxin => Tryparedoxin disulfide. 2'-Deoxyribonucleoside diphosphate + Tryparedoxin disulfide + H2O <=> Ribonucleoside diphosphate + Tryparedoxin (R08363, EC 1.17.4.1). Catalysed by ribonucleoside-diphosphate reductase subunit M1: rnrA (DFA_05803).
* Trypanothione => Trypanothione disulfide. 2'-Deoxyribonucleoside diphosphate + Trypanothione disulfide + H2O <=> Ribonucleoside diphosphate + Trypanothione (R08364, EC 1.17.4.1). Catalysed by ribonucleoside-diphosphate reductase subunit M1: rnrA.
* NADP+ => NADPH. Isocitrate + NADP+ <=> 2-Oxoglutarate + CO2 + NADPH + H+ (R00267, EC 1.1.1.42). Catalysed by isocitrate dehydrogenase: idhC (DFA_01260), idhM (DFA_10787).
* NADP+ => NADPH. 6-Phospho-D-gluconate + NADP+ <=> D-Ribulose 5-phosphate + CO2 + NADPH + H+ (R01528, EC 1.1.1.44). Catalysed by 6-phosphogluconate dehydrogenase: gnd (DFA_01352).
* NADP+ => NADPH. beta-D-Glucose 6-phosphate + NADP+ <=> D-Glucono-1,5-lactone 6-phosphate + NADPH + H+ (R02736, EC 1.1.1.363, 1.1.1.49). Catalysed by glucose-6-phosphate 1-dehydrogenase: g6pd-2 (DFA_07326).
* L-Ornithine => Putrescine. L-Ornithine <=> Putrescine + CO2 (R00670, EC 4.1.1.17). Catalysed by ornithine decarboxylase: odc (DFA_03971).
* Putrescine => Spermidine. S-Adenosylmethioninamine + Putrescine <=> 5'-Methylthioadenosine + Spermidine (R01920, EC 2.5.1.16). Catalysed by spermidine synthase: spsA (DFA_09781).
* Cadaverine => Aminopropylcadaverine. S-Adenosylmethioninamine + Cadaverine <=> 5'-Methylthioadenosine + Aminopropylcadaverine (R08359, EC 2.5.1.16). Catalysed by spermidine synthase: spsA.

Name of this pathway: Glutathione metabolism - Cavenderia fasciculata (cellular slime mold)
KEGG pathway dfa00480
Class: Metabolism > Metabolism of other amino acids
